Organism: Genlisea aurea
Source: PlantRegMap
Method: promoter scan with the factor's binding motif, no further support

Genes with the motif in their promoter (89):
M569_00015, M569_00022, M569_00487, M569_00540, M569_00731, M569_00736, M569_00758, M569_00946, M569_01126, M569_01589, M569_01622, M569_01627, M569_01716, M569_02121, M569_02170, M569_02698, M569_03102, M569_03167, M569_03242, M569_03619, M569_04051, M569_04112, M569_04169, M569_04418, M569_04492,
M569_04784, M569_04820, M569_05763, M569_05946, M569_06120, M569_06462, M569_06561, M569_06745, M569_07020, M569_07233, M569_07500, M569_07599, M569_07600, M569_07621, M569_08075, M569_08076, M569_08362, M569_08648, M569_09344, M569_09372, M569_09406, M569_10023, M569_10191, M569_10212, M569_10602,
M569_11527, M569_11529, M569_11645, M569_11678, M569_11776, M569_11845, M569_12112, M569_12113, M569_12154, M569_12266, M569_12351, M569_12639, M569_12726, M569_12954, M569_13109, M569_13252, M569_13351, M569_13423, M569_13594, M569_13856, M569_13857, M569_13860, M569_13861, M569_13974, M569_14105,
M569_14500, M569_14555, M569_14974, M569_14975, M569_15085, M569_15133, M569_16344, M569_16368, M569_16564, M569_16597, M569_16944, M569_16981, M569_17270, M569_17271

Regulon: M569_13902 targets
